Clusters of the STRING functional association network
Organism: Achromobacter denitrificans

Mixed, incl. Chloroalkane and chloroalkene degradation, and Iron-containing alcohol dehydrogenase: acs, mmsA-2, OLU09061.1, OLU08421.1, OLU08254.1, OLU07712.1, OLU07713.1, OLU06648.1, OLU06492.1, OLU06493.1, OLU06494.1, OLU06495.1, mmsB, OLU06498.1, adhP, OLU05607.1, OLU05608.1, OLU02395.1, OLU02396.1, fghA
Mixed, incl. Ethanol oxidation, and Iron-containing alcohol dehydrogenase: acs, OLU09061.1, OLU08421.1, OLU08254.1, OLU06648.1, adhP, OLU05607.1, OLU05608.1, OLU02395.1, OLU02396.1, fghA
Ethanol oxidation, and Iron-containing alcohol dehydrogenase: OLU09061.1, OLU08421.1, OLU06648.1, OLU05607.1, OLU05608.1, fghA
Mixed, incl. Acetylation, and Aldehyde dehydrogenase, glutamic acid active site: acs, OLU08254.1, adhP, OLU02395.1, OLU02396.1
Mixed, incl. Methylmalonate-semialdehyde dehydrogenase, and START-like domain superfamily: mmsA-2, OLU06492.1, OLU06493.1, OLU06494.1, OLU06495.1, mmsB
Mixed, incl. 2-hydroxy-6-oxonona-2,4-dienedioate hydrolase activity, and Metallo-beta-lactamase superfamily: pcaD, OLU09812.1, OLU09818.1, OLU09819.1, OLU07747.1, OLU07748.1, OLU07806.1, OLU07749.1, OLU07750.1, OLU07751.1, OLU07752.1, OLU07753.1, OLU07754.1, OLU07755.1, OLU07228.1, pcaD-2, OLU06338.1, OLU06339.1, OLU03945.1, OLU03946.1, OLU03947.1, OLU03963.1, OLU03948.1, OLU03949.1, OLU03950.1
Mixed, incl. 2-hydroxy-6-oxonona-2,4-dienedioate hydrolase activity, and AhpD-like: pcaD, OLU09812.1, OLU09818.1, OLU09819.1, OLU07228.1, pcaD-2, OLU06338.1, OLU06339.1, OLU03945.1, OLU03946.1, OLU03947.1, OLU03963.1, OLU03948.1, OLU03949.1, OLU03950.1
Mixed, incl. AhpD-like, and Serine aminopeptidase, S33: pcaD, OLU09812.1, OLU09818.1, OLU09819.1, pcaD-2, OLU03946.1
Mixed, incl. Metallo-beta-lactamase superfamily, and NAD binding domain of 6-phosphogluconate dehydrogenase: OLU03947.1, OLU03963.1, OLU03948.1, OLU03949.1, OLU03950.1
Mixed, incl. 2-hydroxy-6-oxonona-2,4-dienedioate hydrolase activity, and Metallo-beta-lactamase superfamily: OLU07747.1, OLU07748.1, OLU07806.1, OLU07749.1, OLU07750.1, OLU07751.1
Mixed, incl. ChrR Cupin-like domain, and ferredoxin-NADP+ reductase activity: OLU06669.1, OLU06670.1, OLU06671.1, OLU06672.1, OLU06673.1
Citrate cycle (TCA cycle), and Transketolase, C-terminal domain: OLU10096.1, OLU09927.1, OLU09718.1, lpdA, OLU09794.1, OLU09456.1, fumC, OLU08264.1, aceE, OLU07428.1, OLU07089.1, sucD, sucC, acnB, acnA-3, lpdA-2, odhB, SucA, mdeB, OLU06568.1, GltA, OLU06578.1, sdhB, OLU06580.1, sdhD, sdhC, mdh, OLU05704.1, OLU05052.1, OLU05054.1, OLU02874.1, sdhB-2, OLU01718.1, lpdA-3, OLU00167.1, lpdA-4, OLT98821.1, OLT98822.1, OLT98823.1, OLT98653.1
Glycolytic process, and Lipoyl: OLU09718.1, lpdA, OLU09794.1, OLU09456.1, OLU08264.1, aceE, OLU07428.1, lpdA-2, odhB, SucA, mdeB, OLU05704.1, OLU05052.1, OLU05054.1, OLU02874.1, lpdA-3, OLU00167.1, lpdA-4, OLT98821.1, OLT98822.1, OLT98823.1
S-acyltransferase activity, and Dehydrogenase E1 component: OLU09718.1, lpdA, OLU09794.1, OLU08264.1, lpdA-2, odhB, SucA, OLU05704.1, OLU05052.1, OLU05054.1, lpdA-3, OLU00167.1, lpdA-4, OLT98821.1, OLT98822.1, OLT98823.1
Mixed, incl. Dehydrogenase, E1 component, and S-acetyltransferase activity: OLU09794.1, lpdA-2, SucA, OLU05704.1, OLU05054.1, lpdA-3, OLU00167.1, lpdA-4, OLT98821.1, OLT98822.1, OLT98823.1
acetyl-CoA biosynthetic process from pyruvate, and S-acetyltransferase activity: OLU09794.1, lpdA-2, OLU05704.1, OLU05054.1, OLU00167.1
tRNA aminoacylation: metG, serS, lysS, trpS, glnS, valS, OLU08291.1, leuS, proS, aspS, tyrS, gltX, pheS, pheT, argS, ileS
Aminoacyl-tRNA synthetase: metG, lysS, glnS, leuS, proS, tyrS, gltX, pheS, pheT, argS, ileS
Tricarboxylic acid cycle, and Malic enzyme, NAD binding domain: OLU10096.1, OLU09927.1, fumC, OLU07089.1, sucD, sucC, acnB, acnA-3, OLU06568.1, GltA, OLU06578.1, sdhB, OLU06580.1, sdhD, sdhC, mdh, sdhB-2, OLU01718.1, OLT98653.1
Succinate dehydrogenase activity, and Succinyl-CoA synthetase-like: sucD, sucC, sdhB, OLU06580.1, sdhD, sdhC
Malic enzyme, NAD binding domain, and L-Aspartase-like: fumC, OLU06568.1, mdh, OLU01718.1, OLT98653.1
tRNA synthetases class I (M), and arginyl-tRNA aminoacylation: metG, leuS, proS, argS, ileS
Mixed, incl. Glycolysis, and Glutamate synthase activity: tpiA, ppc, eno, OLU08771.1, OLU08496.1, OLU08429.1, pyk, OLU07610.1, tkt, gap, pgk, OLU07662.1, tal, OLU03915.1, OLU03417.1, fbp, OLU01245.1, OLU00299.1, gltD, pckG, OLT98705.1
Mixed, incl. Glycolysis, and Malic enzyme, N-terminal domain: tpiA, ppc, eno, OLU08771.1, OLU08429.1, pyk, OLU07610.1, tkt, gap, pgk, OLU07662.1, tal, fbp, OLU01245.1, OLT98705.1
Glycolysis, and Transketolase activity: tpiA, eno, pyk, tkt, gap, pgk, OLU07662.1, tal, fbp, OLU01245.1
Glycolysis: tpiA, eno, pyk, gap, pgk
Glutamate synthase activity, and Glutamate dehydrogenase (NADP+) activity: OLU08496.1, OLU03915.1, OLU03417.1, OLU00299.1, gltD
One-carbon metabolic process, and Glycine catabolic process: glyA-2, gcvT, gcvH, gcvP, purU, ahcY, metF, ilvA, glyA, OLU06362.1, folD, metK, OLT99773.1
Glycine metabolic process, and Formyl transferase, N-terminal: glyA-2, gcvT, gcvH, gcvP, purU, glyA, folD
Pyruvate ferredoxin/flavodoxin oxidoreductase, and Isocitrate dehydrogenase (NADP+) activity: OLU10343.1, OLU06347.1, OLU04423.1, OLU03967.1, OLT99430.1
Mixed, incl. Isocitrate lyase family, and MmgE/PrpD: prpF, acnA4, OLU10340.1, OLU08987.1, prpB, OLU06586.1, OLU06587.1
Mixed, incl. Aldehyde dehydrogenase domain, and Sodium:solute symporter family: OLU10334.1, OLU08886.1, putA, OLU07111.1, OLU04428.1, gabD-2, OLU04430.1, OLU02354.1, OLU02369.1, dctA, OLT99251.1
Sodium:solute symporter family, and Symport: OLU10334.1, OLU08886.1, putA, dctA, OLT99251.1
Mixed, incl. Peroxidase activity, and Oxidoreductase activity, acting on a sulfur group of donors, disulfide as acceptor: OLU10229.1, trxB, OLU09914.1, msrB, OLU09413.1, OLU08647.1, OLU08398.1, OLU07502.1, msrA, OLU07053.1, ahpD, OLU06736.1, OLU06448.1, trxA, OLU03900.1, OLU03429.1, OLU02875.1, OLU02889.1, msrA-2, msrB-2, OLU00790.1, OLU00792.1, ggt-2, OLT99893.1
Mixed, incl. Oxidoreductase activity, acting on a sulfur group of donors, disulfide as acceptor, and Thioredoxin domain: trxB, OLU09914.1, msrB, OLU08398.1, OLU07502.1, msrA, OLU07053.1, ahpD, OLU06736.1, OLU06448.1, trxA, OLU03429.1, OLU02875.1, OLU02889.1, msrA-2, msrB-2, OLU00792.1, ggt-2, OLT99893.1
Thioredoxin domain, and Reactive oxygen species metabolic process: trxB, OLU08398.1, OLU07502.1, OLU07053.1, ahpD, OLU06736.1, OLU06448.1, trxA, OLU02889.1, OLU00792.1, OLT99893.1
Mixed, incl. Peroxiredoxin, AhpC-type, and Hydrogen peroxide: OLU08398.1, OLU07502.1, ahpD, OLU06736.1, OLU06448.1, OLT99893.1
Oxidoreductase activity, acting on a sulfur group of donors, disulfide as acceptor: OLU09914.1, msrB, msrA, msrA-2, msrB-2
Mixed, incl. Protein dephosphorylation, and Iron/manganese superoxide dismutases, C-terminal domain: OLU10229.1, OLU09413.1, OLU08647.1, OLU03900.1, OLU00790.1
Branched-chain amino acid biosynthetic process, and ChaC-like protein: OLU10346.1, OLU10098.1, ilvB, OLU09857.1, ilvE, OLU09975.1, ilvN, ilvC, OLU09982.1, OLU09983.1, OLU10016.1, OLU10017.1, OLU10018.1, OLU10019.1, OLU10020.1, ilvD, OLU09723.1, OLU09693.1, OLU09694.1, OLU09716.1, OLU09577.1, OLU08631.1, leuC, leuD, OLU07679.1, OLU07200.1, ilvD-2, lgt, leuC-2, leuD-2, leuB, OLU06417.1, OLU06415.1, ilvD-3, OLU05725.1, OLU05726.1, OLU05016.1, OLU03866.1, OLU03395.1, leuA, OLU00619.1, OLU00620.1, OLU00621.1, OLU00622.1, OLU00623.1, OLT99768.1, ilvA-2
